Pathway: Starch and sucrose metabolism - Gallionella capsiferriformans
KEGG pathway gca00500
Organism: Gallionella capsiferriformans (Prokaryotes > Bacteria > Betaproteobacteria > Gallionella)
Projected from a reference pathway through KEGG orthologs, so not all of it need apply to this organism.
Class: Metabolism > Carbohydrate metabolism

## Glycogen biosynthesis, glucose-1P => glycogen/starch (module M00854, complete in this genome)
1) D-Glucose 1-phosphate => UDP-glucose. UTP + D-Glucose 1-phosphate <=> Diphosphate + UDP-glucose (R00289, EC 2.7.7.9). Catalysed by UTP--glucose-1-phosphate uridylyltransferase: Galf_1200; UTP---glucose-1-phosphate uridylyltransferase: Galf_1165.
2) UDP-glucose => Amylose. Reaction R00292. No gene is listed for this step.
3) From the substrate of step 1: D-Glucose 1-phosphate => ADP-glucose. ATP + D-Glucose 1-phosphate <=> Diphosphate + ADP-glucose (R00948, EC 2.7.7.27). Catalysed by glucose-1-phosphate adenylyltransferase: Galf_0624, Galf_1366.
4) ADP-glucose => Amylose. ADP-glucose + Amylose <=> ADP + Amylose (R02421, EC 2.4.1.21). Catalysed by starch synthase: Galf_1328.
5) Amylose <=> Starch (R02110, EC 2.4.1.18). Catalysed by 1,4-alpha-glucan branching enzyme: Galf_1367.

## Glycogen degradation, glycogen => glucose-6P (module M00855, partly present)
1) Starch => D-Glucose 1-phosphate. Starch + Orthophosphate <=> Amylose + D-Glucose 1-phosphate (R02111, EC 2.4.1.1). Catalysed by glycogen phosphorylase: Galf_1326, Galf_1327, Galf_1756; 4-alpha-glucanotransferase: Galf_1364.
2) D-Glucose 1-phosphate <=> D-Glucose 6-phosphate (R08639, EC 5.4.2.2). Catalysed by phosphoglucomutase: Galf_2505; phosphomannomutase / phosphoglucomutase: Galf_0512.

## Further reactions
  D-Glucose 1-phosphate => CDP-glucose. CTP + D-Glucose 1-phosphate <=> Diphosphate + CDP-glucose (R00956, EC 2.7.7.33). Catalysed by glucose-1-phosphate cytidylyltransferase: Galf_2850.
  D-Glucose => D-Glucose 6-phosphate. ATP + D-Glucose <=> ADP + D-Glucose 6-phosphate (R00299, EC 2.7.1.2). Catalysed by glucokinase: Galf_1325, Galf_1907.
  D-Glucose 6-phosphate <=> D-Fructose 6-phosphate (R00771, EC 5.3.1.9). Catalysed by glucose-6-phosphate isomerase: Galf_1368.
  Maltose => D-Glucose + Amylose. Amylose + n D-Glucose <=> n Maltose (R05196, EC 2.4.1.25). Catalysed by 4-alpha-glucanotransferase: Galf_1364.

## Modules complete in this genome
  Glycogen biosynthesis, glucose-1P => glycogen/starch (M00854)
